Organism: Brassica napus
Source: MapMan bin assignment (PLAZA 5.0)

Genes assigned to this bin (2):
- A05p26080
- C05p40480

MapMan bin: RNA biosynthesis > RNA polymerase II-dependent transcription > transcription elongation > PAF1C transcription initiation and elongation complex > component CDC73/PHP
Identifier: 15.3.5.1.5
Parent bin: RNA biosynthesis > RNA polymerase II-dependent transcription > transcription elongation > PAF1C transcription initiation and elongation complex
